Pancreatic secretion - Macaca nemestrina (pig-tailed macaque)
KEGG pathway mni04972
Organism: Macaca nemestrina (pig-tailed macaque) (Eukaryotes > Animals > Mammals > Primates)
Genes are placed on KEGG's reference pathway by orthology. The organism may not use every step.
Class: Organismal Systems > Digestive system

## Interactions and regulation (reference wiring, genes placed by orthology)
* Acetylcholine activates CHRM3.
* CHRM3 activates GNAQ.
* GNAQ activates PLCB3 group (PLCB3, PLCB4, PLCB1, PLCB2).
* PLCB3 group activates Diacylglycerol and D-myo-Inositol 1,4,5-trisphosphate.
* Diacylglycerol activates PRKCA/PRKCB/PRKCG.
* D-myo-Inositol 1,4,5-trisphosphate activates ITPR1/ITPR2/ITPR3.
* CCK is linked to CCKAR (relation type not given).
* CCKAR activates GNAQ.
* CCKAR indirectly activates CD38/BST1.
* CD38/BST1 activates Cyclic ADP-ribose and Nicotinic acid adenine dinucleotide phosphate.
* Cyclic ADP-ribose activates RYR2.
* Nicotinic acid adenine dinucleotide phosphate activates TPCN2.
* Calcium cation acts indirectly on KCNQ1.
* Calcium cation activates CLCA1 group (CLCA1, CLCA2, CLCA4, 105482781 [CLCA3_4]) and KCNMA1.
* Calcium cation activates RYR2.
* SCT is linked to SCTR (relation type not given).
* SCTR activates 105470577 [GNAS]/105470579 [GNAS].
* 105470577 [GNAS]/105470579 [GNAS] activates ADCY1 group (ADCY1, ADCY2, ADCY3, ADCY4, ADCY5, ADCY6, ADCY7, ADCY8, ADCY9).
* ADCY1 group activates 3',5'-Cyclic AMP.
* 3',5'-Cyclic AMP indirectly activates KCNMA1 and CFTR.

## Genes
* PLA2G12B (105466031): group XIIB secretory phospholipase A2-like protein isoform X1 [K01047; EC 3.1.1.4]
* PLA2G10 (105467733): group 10 secretory phospholipase A2 [K01047; EC 3.1.1.4]
* PLA2G2C (105483094): putative inactive group IIC secretory phospholipase A2 isoform X1 [K01047; EC 3.1.1.4]
* PLA2G2F (105483096): group IIF secretory phospholipase A2 [K01047; EC 3.1.1.4]
* PLA2G2D (105483097): group IID secretory phospholipase A2 [K01047; EC 3.1.1.4]
* PLA2G5 (105483098): calcium-dependent phospholipase A2 isoform X1 [K01047; EC 3.1.1.4]
* PLA2G2A (105483100): phospholipase A2, membrane associated [K01047; EC 3.1.1.4]
* PLA2G2E (105483102): group IIE secretory phospholipase A2 [K01047; EC 3.1.1.4]
* PLA2G12A (105486263): group XIIA secretory phospholipase A2 [K01047; EC 3.1.1.4]
* PLA2G3 (105487211): group 3 secretory phospholipase A2 [K01047; EC 3.1.1.4]
* PLA2G1B (105494766): phospholipase A2 [K01047; EC 3.1.1.4]
* 105489186: pancreatic alpha-amylase [K01176; EC 3.2.1.1]
* CD38 (105487906): ADP-ribosyl cyclase/cyclic ADP-ribose hydrolase 1 [K01242; EC 3.2.2.6, 2.4.99.20]
* CPB1 (105470042): carboxypeptidase B [K01291; EC 3.4.17.2]
* CPA2 (105471394): carboxypeptidase A2 [K01298; EC 3.4.17.15]
* CPB2 (105490665): carboxypeptidase B2 [K01300; EC 3.4.17.20]
* 105491273: chymotrypsinogen B2 [K01310; EC 3.4.21.1]
* CTRB2 (105491274): chymotrypsinogen B2 isoform X2 [K01310; EC 3.4.21.1]
* 105471231: trypsin-2-like [K01312; EC 3.4.21.4]
* 105471234: putative trypsin-6 [K01312; EC 3.4.21.4]
* 105471238: putative trypsin-6 [K01312; EC 3.4.21.4]
* 105471239: trypsin-1-like [K01312; EC 3.4.21.4]
* 105471241: putative trypsin-6 isoform X2 [K01312; EC 3.4.21.4]
* PRSS2 (105471244): trypsin-2 isoform X2 [K01312; EC 3.4.21.4]
* 105471423: putative trypsin-6 [K01312; EC 3.4.21.4]
* 112424852: trypsin-2-like [K01312; EC 3.4.21.4]
* CELA3B (105494396): chymotrypsin-like elastase family member 3B isoform X1 [K01345; EC 3.4.21.70]
* 105473213: chymotrypsin-like elastase family member 2A [K01346; EC 3.4.21.71]
* 105473214: chymotrypsin-like elastase family member 2A [K01346; EC 3.4.21.71]
* FXYD2 (105476427): sodium/potassium-transporting ATPase subunit gamma isoform X1 [K01538]
* ATP1A1 (105479125): sodium/potassium-transporting ATPase subunit alpha-1 isoform X1 [K01539; EC 7.2.2.13]
* ATP1A3 (105495619): sodium/potassium-transporting ATPase subunit alpha-3 [K01539; EC 7.2.2.13]
* ATP1A2 (105498164): sodium/potassium-transporting ATPase subunit alpha-2 [K01539; EC 7.2.2.13]
* ATP1A4 (105498166): sodium/potassium-transporting ATPase subunit alpha-4 [K01539; EC 7.2.2.13]
* ATP1B4 (105468413): protein ATP1B4 isoform X1 [K01540]
* ATP1B3 (105469989): sodium/potassium-transporting ATPase subunit beta-3 isoform X1 [K01540]
* ATP1B2 (105473682): sodium/potassium-transporting ATPase subunit beta-2 [K01540]
* ATP1B1 (105493025): sodium/potassium-transporting ATPase subunit beta-1 [K01540]
* PRKCA (105469029): protein kinase C alpha type isoform X1 [K02677; EC 2.7.11.13]
* CHRM3 (105474633): muscarinic acetylcholine receptor M3 [K04131]
* CCKAR (105487815): cholecystokinin A receptor [K04194]
* RAP1A (105479203): ras-related protein Rap-1A isoform X1 [K04353]
* RAC1 (105497946): ras-related C3 botulinum toxin substrate 1 isoform X1 [K04392]
* RHOA (105480439): transforming protein RhoA [K04513]
* SCTR (105492638): secretin receptor [K04588]
* 105470577: guanine nucleotide-binding protein G(s) subunit alpha isoforms XLas isoform X1 [K04632]
* 105470579: neuroendocrine secretory protein 55 [K04632]
* GNAQ (105498714): guanine nucleotide-binding protein G(q) subunit alpha [K04634]
* KCNQ1 (105469770): potassium voltage-gated channel KQT-like subfamily member 1 [K04926]
* KCNMA1 (105465975): calcium-activated potassium channel subunit alpha-1 isoform X1 [K04936]
* ITPR1 (105477623): inositol 1,4,5-trisphosphate receptor type 1 isoform X1 [K04958]
* ITPR2 (105492154): inositol 1,4,5-trisphosphate receptor type 2 isoform X1 [K04959]
* ITPR3 (105474470): inositol 1,4,5-trisphosphate receptor type 3 [K04960]
* RYR2 (105474624): ryanodine receptor 2 [K04962]
* TRPC1 (105470001): transient receptor potential cation channel subfamily C member 1 [K04964]
* CLCA1 (105482780): calcium-activated chloride channel regulator 1 [K05027]
* CLCA2 (105482779): calcium-activated chloride channel regulator 2 [K05028]
* 105482781: calcium-activated chloride channel regulator 3/4 [K05030]
* CLCA4 (105482784): calcium-activated chloride channel regulator 3/4 [K05030]
* CFTR (105475504): cystic fibrosis transmembrane conductance regulator isoform X1 [K05031; EC 5.6.1.6]
* CCK (105480266): cholecystokinin [K05226]
* SCT (105494143): secretin [K05263]
* SLC9A1 (105494527): LOW QUALITY PROTEIN: sodium/hydrogen exchanger 1 [K05742]
* ATP2B3 (105467336): plasma membrane calcium-transporting ATPase 3 isoform X1 [K05850; EC 7.2.2.10]
* ATP2B2 (105477698): plasma membrane calcium-transporting ATPase 2 isoform X1 [K05850; EC 7.2.2.10]
* ATP2B1 (105483759): plasma membrane calcium-transporting ATPase 1 isoform X1 [K05850; EC 7.2.2.10]
* ATP2B4 (105484775): plasma membrane calcium-transporting ATPase 4 isoform X1 [K05850; EC 7.2.2.10]
* ATP2A3 (105472072): sarcoplasmic/endoplasmic reticulum calcium ATPase 3 isoform X1 [K05853; EC 7.2.2.10]
* ATP2A1 (105482864): LOW QUALITY PROTEIN: sarcoplasmic/endoplasmic reticulum calcium ATPase 1 [K05853; EC 7.2.2.10]
* ATP2A2 (105493427): sarcoplasmic/endoplasmic reticulum calcium ATPase 2 isoform X1 [K05853; EC 7.2.2.10]
* PLCB3 (105469511): 1-phosphatidylinositol 4,5-bisphosphate phosphodiesterase beta-3 [K05858; EC 3.1.4.11]
* PLCB4 (105481530): 1-phosphatidylinositol 4,5-bisphosphate phosphodiesterase beta-4 isoform X1 [K05858; EC 3.1.4.11]
* PLCB1 (105481533): 1-phosphatidylinositol 4,5-bisphosphate phosphodiesterase beta-1 isoform X1 [K05858; EC 3.1.4.11]
* PLCB2 (105492354): 1-phosphatidylinositol 4,5-bisphosphate phosphodiesterase beta-2 isoform X1 [K05858; EC 3.1.4.11]
* RAP1B (105473408): ras-related protein Rap-1b [K07836]
* RAB3D (105473029): ras-related protein Rab-3D [K07884]
* RAB27B (105477108): ras-related protein Rab-27B [K07886]
* RAB8A (105493781): ras-related protein Rab-8A [K07901]
* RAB11A (105488335): ras-related protein Rab-11A [K07904]
* ADCY1 (105494232): adenylate cyclase type 1 [K08041; EC 4.6.1.1]
* ADCY2 (105489474): adenylate cyclase type 2 [K08042; EC 4.6.1.1]
* ADCY3 (105479810): adenylate cyclase type 3 isoform X1 [K08043; EC 4.6.1.1]
* ADCY4 (105477872): adenylate cyclase type 4 isoform X1 [K08044; EC 4.6.1.1]
* ADCY5 (105470270): adenylate cyclase type 5 [K08045; EC 4.6.1.1]
* ADCY6 (105492900): adenylate cyclase type 6 [K08046; EC 4.6.1.1]
* ADCY7 (105492251): adenylate cyclase type 7 [K08047; EC 4.6.1.1]
* ADCY8 (105492815): adenylate cyclase type 8 isoform X1 [K08048; EC 4.6.1.1]
* ADCY9 (105467851): adenylate cyclase type 9 isoform X1 [K08049; EC 4.6.1.1]
* CPA1 (105471388): carboxypeptidase A1 [K08779; EC 3.4.17.1]
* CPA3 (105470043): mast cell carboxypeptidase A isoform X2 [K08780; EC 3.4.17.1]
* CTRL (105491400): chymotrypsin-like protease CTRL-1 [K09632; EC 3.4.21.-]
* SLC12A2 (105467228): solute carrier family 12 member 2 isoform X1 [K10951]
* CEL (105464073): bile salt-activated lipase isoform X1 [K12298; EC 3.1.1.3, 3.1.1.13]
* SLC4A4 (105477324): electrogenic sodium bicarbonate cotransporter 1 isoform X1 [K13575]
* SLC4A2 (105474906): anion exchange protein 2 [K13855]
* PNLIP (105467344): pancreatic triacylglycerol lipase [K14073; EC 3.1.1.3]
* PNLIPRP1 (105467352): inactive pancreatic lipase-related protein 1 [K14074; EC 3.1.1.3]
* PNLIPRP2 (105467353): pancreatic lipase-related protein 2 [K14075; EC 3.1.1.3]
* TPCN2 (105469720): two pore calcium channel protein 2 [K14077]
* SLC26A3 (105475884): chloride anion exchanger [K14078]
* BST1 (105487910): ADP-ribosyl cyclase/cyclic ADP-ribose hydrolase 2 isoform X1 [K18152; EC 3.2.2.6, 2.4.99.20]
* CA2 (105477141): carbonic anhydrase 2 [K18245; EC 4.2.1.1]
* PRKCB (105485029): protein kinase C beta type isoform X1 [K19662; EC 2.7.11.13]
* PRKCG (105497021): protein kinase C gamma type [K19663; EC 2.7.11.13]
